Proline biosynthesis in Pectinatus frisingensis MB139

Genome GCF_014076555.1 (Negativicutes); 3 of 4 orthologous groups present.

- ProB, Glutamate 5-kinase (COG0263; EC 2.7.2.11): F8M42_RS04705 (WP_182188195.1, 375 aa)
- ProA, Gamma-glutamyl phosphate reductase (COG0014; EC 1.2.1.41): F8M42_RS04700 (WP_182188194.1, 417 aa)
- ProC, Pyrroline-5-carboxylate reductase (COG0345; EC 1.5.1.2): F8M42_RS04660 (WP_182188186.1, 266 aa)
Not found in this genome: OCDMu (COG2423)
